# Pentose phosphate pathway - Dactylosporangium aurantiacum
KEGG pathway daur00030
Organism: Dactylosporangium aurantiacum (Prokaryotes > Bacteria > Actinomycetota > Dactylosporangium)
Derived from the reference map by orthology, which does not show that the pathway is active here.
Class: Metabolism > Carbohydrate metabolism

Pentose phosphate pathway (Pentose phosphate cycle) (module M00004, complete in this genome):
Step 1: beta-D-Glucose 6-phosphate => D-Glucono-1,5-lactone 6-phosphate. beta-D-Glucose 6-phosphate + NADP+ <=> D-Glucono-1,5-lactone 6-phosphate + NADPH + H+ (R02736, EC 1.1.1.363, 1.1.1.49). Catalysed by glucose-6-phosphate 1-dehydrogenase: Daura_09530, Daura_25785, zwf (Daura_38710). Alternatively: beta-D-Glucose 6-phosphate + NAD+ <=> D-Glucono-1,5-lactone 6-phosphate + NADH + H+ (R10907, EC 1.1.1.363). Catalysed by glucose-6-phosphate 1-dehydrogenase: Daura_09530, Daura_25785, zwf.
Step 2: D-Glucono-1,5-lactone 6-phosphate => 6-Phospho-D-gluconate. D-Glucono-1,5-lactone 6-phosphate + H2O <=> 6-Phospho-D-gluconate (R02035, EC 3.1.1.31). Catalysed by 6-phosphogluconolactonase: pgl (Daura_09520).
Step 3: 6-Phospho-D-gluconate => D-Ribulose 5-phosphate. 6-Phospho-D-gluconate + NADP+ <=> D-Ribulose 5-phosphate + CO2 + NADPH + H+ (R01528, EC 1.1.1.44). Catalysed by 6-phosphogluconate dehydrogenase: gnd (Daura_00015), gndA (Daura_38860). Alternatively: 6-Phospho-D-gluconate + NAD+ <=> D-Ribulose 5-phosphate + CO2 + NADH + H+ (R10221, EC 1.1.1.343). Catalysed by 6-phosphogluconate dehydrogenase: gnd, gndA.
Step 4: D-Ribulose 5-phosphate <=> D-Xylulose 5-phosphate (R01529, EC 5.1.3.1). Catalysed by ribulose-phosphate 3-epimerase: rpe (Daura_40660).
Step 5: From the product of step 3: D-Ribulose 5-phosphate <=> D-Ribose 5-phosphate. D-Ribose 5-phosphate <=> D-Ribulose 5-phosphate (R01056, EC 5.3.1.6). Catalysed by ribose 5-phosphate isomerase B: Daura_12725, Daura_45995.
Step 6: D-Ribose 5-phosphate + D-Xylulose 5-phosphate <=> Sedoheptulose 7-phosphate + D-Glyceraldehyde 3-phosphate. Sedoheptulose 7-phosphate + D-Glyceraldehyde 3-phosphate <=> D-Ribose 5-phosphate + D-Xylulose 5-phosphate (R01641, EC 2.2.1.1). Catalysed by transketolase: Daura_09545, Daura_16030.
Step 7: Sedoheptulose 7-phosphate + D-Glyceraldehyde 3-phosphate <=> D-Erythrose 4-phosphate + D-Fructose 6-phosphate (R08575, EC 2.2.1.2). Catalysed by transaldolase: tal (Daura_09540).
Step 8: D-Erythrose 4-phosphate + D-Xylulose 5-phosphate <=> D-Fructose 6-phosphate + D-Glyceraldehyde 3-phosphate. D-Fructose 6-phosphate + D-Glyceraldehyde 3-phosphate <=> D-Erythrose 4-phosphate + D-Xylulose 5-phosphate (R01067, EC 2.2.1.1). Catalysed by transketolase: Daura_09545, Daura_16030.
Step 9: D-Fructose 6-phosphate <=> alpha-D-Glucose 6-phosphate. alpha-D-Glucose 6-phosphate <=> D-Fructose 6-phosphate (R13199, EC 5.3.1.9). Catalysed by glucose-6-phosphate isomerase: pgi (Daura_15005).
Step 10: alpha-D-Glucose 6-phosphate <=> beta-D-Glucose 6-phosphate (R02739, EC 5.3.1.9). Catalysed by glucose-6-phosphate isomerase: pgi.

Formaldehyde assimilation, ribulose monophosphate pathway (module M00345, partly present):
Step 1: D-Ribulose 5-phosphate + Formaldehyde <=> D-arabino-Hex-3-ulose 6-phosphate. Reaction R05338. No gene is listed for this step.
Step 2: D-arabino-Hex-3-ulose 6-phosphate <=> D-Fructose 6-phosphate. Reaction R05339. No gene is listed for this step.
Step 3: D-Fructose 6-phosphate => D-Fructose 1,6-bisphosphate. ATP + D-Fructose 6-phosphate <=> ADP + D-Fructose 1,6-bisphosphate (R00756, EC 2.7.1.11). Catalysed by 6-phosphofructokinase 1: Daura_14395; ATP-dependent phosphofructokinase / diphosphate-dependent phosphofructokinase: Daura_42995.
Step 4: D-Fructose 1,6-bisphosphate <=> D-Glyceraldehyde 3-phosphate. D-Fructose 1,6-bisphosphate <=> Glycerone phosphate + D-Glyceraldehyde 3-phosphate (R01068, EC 4.1.2.13). Catalysed by fructose-bisphosphate aldolase, class II: Daura_48875, fbaA (Daura_51000).

Further reactions:
2-Dehydro-3-deoxy-6-phospho-D-gluconate <=> D-Glyceraldehyde 3-phosphate + Pyruvate (R05605, EC 4.1.2.14). Catalysed by 2-dehydro-3-deoxyphosphogluconate aldolase / (4S)-4-hydroxy-2-oxoglutarate aldolase: Daura_22805, eda (Daura_38120).
D-Ribose 5-phosphate <=> 5-Phospho-alpha-D-ribose 1-diphosphate. ATP + D-Ribose 5-phosphate <=> AMP + 5-Phospho-alpha-D-ribose 1-diphosphate (R01049, EC 2.7.6.1). Catalysed by ribose-phosphate pyrophosphokinase: Daura_04270, Daura_33835.
2-Dehydro-3-deoxy-D-gluconate => 2-Dehydro-3-deoxy-6-phospho-D-gluconate. ATP + 2-Dehydro-3-deoxy-D-gluconate <=> ADP + 2-Dehydro-3-deoxy-6-phospho-D-gluconate (R01541, EC 2.7.1.45). Catalysed by 2-dehydro-3-deoxygluconokinase: Daura_22810, Daura_38115.
D-Xylulose 5-phosphate => D-Glyceraldehyde 3-phosphate. D-Xylulose 5-phosphate + Orthophosphate <=> Acetyl phosphate + D-Glyceraldehyde 3-phosphate + H2O (R01621, EC 4.1.2.9). Catalysed by xylulose-5-phosphate/fructose-6-phosphate phosphoketolase: Daura_18165.
D-Fructose 6-phosphate <=> D-Fructose 1,6-bisphosphate. Diphosphate + D-Fructose 6-phosphate <=> Orthophosphate + D-Fructose 1,6-bisphosphate (R00764, EC 2.7.1.90). Catalysed by ATP-dependent phosphofructokinase / diphosphate-dependent phosphofructokinase: Daura_42995.
D-Fructose 1,6-bisphosphate => D-Fructose 6-phosphate. D-Fructose 1,6-bisphosphate + H2O <=> D-Fructose 6-phosphate + Orthophosphate (R00762, EC 3.1.3.11). Catalysed by fructose-1,6-bisphosphatase II: glpX (Daura_04715).
alpha-D-Glucose 6-phosphate <=> beta-D-Fructose 6-phosphate (R02740, EC 5.3.1.9). Catalysed by glucose-6-phosphate isomerase: pgi.
D-Gluconic acid => 6-Phospho-D-gluconate. ATP + D-Gluconic acid <=> ADP + 6-Phospho-D-gluconate (R01737, EC 2.7.1.12). Catalysed by gluconokinase: Daura_11230.
D-Glucono-1,5-lactone => D-Gluconic acid. D-Glucono-1,5-lactone + H2O <=> D-Gluconic acid (R01519, EC 3.1.1.17). Catalysed by gluconolactonase: Daura_30165.
D-Ribose <=> D-Ribose 5-phosphate. ATP + D-Ribose <=> ADP + D-Ribose 5-phosphate (R01051, EC 2.7.1.15). Catalysed by ribokinase: Daura_12065, Daura_33890.
alpha-D-Ribose 1-phosphate <=> D-Ribose 5-phosphate (R01057, EC 5.4.2.2). Catalysed by phosphoglucomutase: pgm (Daura_26000).
2-Deoxy-D-ribose 5-phosphate <=> D-Glyceraldehyde 3-phosphate. 2-Deoxy-D-ribose 5-phosphate <=> D-Glyceraldehyde 3-phosphate + Acetaldehyde (R01066, EC 4.1.2.4). Catalysed by deoxyribose-phosphate aldolase: deoC (Daura_04460), deoC (Daura_14380).
Deoxyribose <=> 2-Deoxy-D-ribose 5-phosphate. 2-Deoxy-D-ribose 5-phosphate + ADP <=> Deoxyribose + ATP (R02750, EC 2.7.1.15). Catalysed by ribokinase: Daura_12065, Daura_33890.

Other genes on the map:
Daura_21900: glucose 1-dehydrogenase [K22969; EC 1.1.1.47]

Modules complete in this genome:
Glucuronate degradation, glucuronate => pyruvate + glyceraldehyde-3P (M00061)
Pentose phosphate pathway (Pentose phosphate cycle) (M00004)
PRPP biosynthesis, ribose-5P => PRPP (M00005)
Pentose phosphate pathway, oxidative phase, glucose-6P => ribulose-5P (M00006)
Pentose phosphate pathway, non-oxidative phase, fructose-6P => ribose-5P (M00007)
